Proteasomal Pup-dependent pathway in Actinoplanes missouriensis 431

Class: Protein degradation. Proteins placed by automatic annotation (unreviewed entries).

Other members. Genes: pafA (AMIS_53570, I0HC40), prcA (AMIS_53580, I0HC41), prcB (AMIS_53590, I0HC42), pup (AMIS_53600, I0HC43)
